UMP biosynthesis via salvage pathway in Hymenobacter lutimineralis

Class: Pyrimidine metabolism. Proteins placed by automatic annotation (unreviewed entries).

Other members. Genes: FY528_10150 (A0A5D6V3B4)
